Prephenate biosynthesis in Methylotuvimicrobium alcaliphilum 20Z

Class: Metabolic intermediate biosynthesis. Proteins placed by automatic annotation (unreviewed entries).

Sub-pathway: prephenate from chorismate
Step 1 of 1: chorismate mutase (EC 5.4.99.5); prephenate dehydratase (EC 4.2.1.51). Genes: pheA (MEALZ_2498, G4SWG3)
  chorismate = prephenate [RHEA:13897]
  prephenate + H(+) = 3-phenylpyruvate + CO2 + H2O [RHEA:21648]
